nitrate reduction II (assimilatory)

Organism: Cucumis melo
Source: MuskmelonCyc enzyme list, placed on PMN pathways by enzyme name (computationally predicted pathway/genome database)

Reactions in order:
1. H+ + nitrate + NADH => nitrite + H2O + NAD+ (EC 1.7.1.1; NITRATE-REDUCTASE-NADH-RXN)
   enzyme: nitrate reductase, encoded by MELO3C010444.2, MELO3C022772.2
2. nitrite + 6 reduced ferredoxin [iron-sulfur] cluster + 8 H+ => ammonium + 2 H2O + 6 oxidized ferredoxin [iron-sulfur] cluster (EC 1.7.7.1; FERREDOXIN--NITRITE-REDUCTASE-RXN)
   enzyme: ferredoxin--nitrite reductase, encoded by MELO3C019505.2
3. ammonium + L-glutamate + ATP => H+ + L-glutamine + ADP + phosphate (EC 6.3.1.2; GLUTAMINESYN-RXN)
   enzyme: glutamine synthetase, encoded by MELO3C020230.2, MELO3C024485.2, MELO3C024486.2, MELO3C022828.2, MELO3C023599.2, MELO3C006577.2

Genes (9): MELO3C010444.2, MELO3C022772.2, MELO3C019505.2, MELO3C020230.2, MELO3C024485.2, MELO3C024486.2, MELO3C022828.2, MELO3C023599.2, MELO3C006577.2

Identifier: PWY-381
Synonyms: nitrate assimilation
Pathway class: Nitrate Reduction
Evidence in the reference record: computational

Summary (from the reference record of this pathway):
In plants, nitrate is an important source of nitrogen. Nitrate assimilation begins with the uptake of nitrate from the soil by the root. Root epidermal and cortical cells are the first to actively transport nitrate into their cytosols. Nitrate then crosses the endodermis of the root and is released into the xylem. After long distance transport up the xylem, nitrate is again actively transported into the cells of the leaf. Once in the cell, nitrate can be stored in the vacuole (due to toxicity) or reduced to nitrite by the enzyme nitrate reductase (NR). Nitrite is transported into the chloroplast, where it is reduced to ammonia by nitrite reductase (NiR). The final step of the pathway is the incorporation of ammonia into glutamine by glutamine synthetase.
